Organism: Brassica rapa
Source: MapMan bin assignment (PLAZA 5.0)

Subgroup 1 (1):
BraA05t20876Z

Subgroup 2 (1):
BraA03t12791Z

Subgroup 3 (1):
BraSC141t45621Z

Subgroup 4 (2):
BraA08t35181Z, BraA02t08484Z

Subgroup 5 (1):
BraA10t44130Z

Subgroup 6 (1):
BraA05t23017Z

Subgroup 7 (1):
BraA05t21902Z

Subgroup 8 (1):
BraA09t41272Z

Subgroup 9 (1):
BraA05t22473Z

Subgroup 10 (1):
BraA03t13687Z

Subgroup 11 (1):
BraA03t13635Z

Subgroup 12 (2):
BraA05t22202Z, BraA06t24328Z

Subgroup 13 (2):
BraA10t45024Z, BraA03t09722Z

Subgroup 14 (2):
BraA03t15066Z, BraA01t00690Z

Subgroup 15 (1):
BraA06t27194Z

Subgroup 16 (1):
BraA03t14025Z

Subgroup 17 (1):
BraA08t33027Z

Subgroup 18 (1):
BraA01t04014Z

Subgroup 19 (1):
BraA09t37128Z

Subgroup 20 (2):
BraA06t27194Z, BraA07t31578Z

Subgroup 21 (1):
BraA06t25706Z

Subgroup 22 (1):
BraA10t43097Z

Subgroup 23 (1):
BraA03t13531Z

Subgroup 24 (2):
BraA03t09735Z, BraA03t10071Z

Subgroup 25 (1):
BraA06t24695Z

Subgroup 26 (1):
BraA01t03978Z

Subgroup 27 (1):
BraA07t29466Z

Subgroup 28 (1):
BraA05t23112Z

Subgroup 29 (1):
BraA01t01207Z

Subgroup 30 (1):
BraA01t00560Z

Subgroup 31 (1):
BraA08t34261Z

Subgroup 32 (1):
BraA03t14219Z

Subgroup 33 (1):
BraA05t21486Z

Subgroup 34 (1):
BraA08t35534Z

Subgroup 35 (1):
BraA06t24335Z

Subgroup 36 (1):
BraA05t21544Z

Subgroup 37 (1):
BraA10t43394Z

Subgroup 38 (1):
BraA09t40961Z

Subgroup 39 (1):
BraA03t15669Z

Subgroup 40 (1):
BraA06t27616Z

Subgroup 41 (1):
BraA05t20473Z

Subgroup 42 (1):
BraA09t40483Z

Subgroup 43 (1):
BraA05t19362Z

Subgroup 44 (1):
BraA02t08343Z

Subgroup 45 (1):
BraA06t23721Z

Subgroup 46 (2):
BraA06t26797Z, BraA06t26795Z

Subgroup 47 (1):
BraA10t44556Z

Subgroup 48 (1):
BraA06t24935Z

Subgroup 49 (1):
BraA05t19508Z

Subgroup 50 (1):
BraA08t34640Z

Subgroup 51 (1):
BraA05t22012Z

Subgroup 52 (1):
BraA01t01023Z

Subgroup 53 (3):
BraA09t40957Z, BraA01t00559Z, BraA03t11168Z

Subgroup 54 (1):
BraA06t23970Z

Subgroup 55 (1):
BraA06t24505Z

Subgroup 56 (1):
BraA01t02519Z

Subgroup 57 (1):
BraA05t20008Z

Subgroup 58 (1):
BraA09t37521Z

Subgroup 59 (1):
BraA09t37285Z

Subgroup 60 (1):
BraA05t22582Z

Subgroup 61 (1):
BraA05t20582Z

MapMan bin: RNA processing > organelle machinery > RNA modification > C-to-U RNA editing > PPR-type RNA editing factor activities
Identifier: 16.11.3.3.4
Parent bin: RNA processing > organelle machinery > RNA modification > C-to-U RNA editing
Child terms with annotated genes: RNA processing > organelle machinery > RNA modification > C-to-U RNA editing > PPR-type RNA editing factor activities > RNA editing factor (SLO1) (1); RNA processing > organelle machinery > RNA modification > C-to-U RNA editing > PPR-type RNA editing factor activities > RNA editing factor (MEF12) (1); RNA processing > organelle machinery > RNA modification > C-to-U RNA editing > PPR-type RNA editing factor activities > RNA editing factor (MEF13) (1); RNA processing > organelle machinery > RNA modification > C-to-U RNA editing > PPR-type RNA editing factor activities > RNA editing factor (MEF14) (2); RNA processing > organelle machinery > RNA modification > C-to-U RNA editing > PPR-type RNA editing factor activities > RNA editing factor (MEF18) (1); RNA processing > organelle machinery > RNA modification > C-to-U RNA editing > PPR-type RNA editing factor activities > RNA editing factor (MEF19) (1); RNA processing > organelle machinery > RNA modification > C-to-U RNA editing > PPR-type RNA editing factor activities > RNA editing factor (MEF20) (1); RNA processing > organelle machinery > RNA modification > C-to-U RNA editing > PPR-type RNA editing factor activities > RNA editing factor (MEF21) (1); RNA processing > organelle machinery > RNA modification > C-to-U RNA editing > PPR-type RNA editing factor activities > RNA editing factor (MEF22) (1); RNA processing > organelle machinery > RNA modification > C-to-U RNA editing > PPR-type RNA editing factor activities > RNA editing factor (DYW2) (1); RNA processing > organelle machinery > RNA modification > C-to-U RNA editing > PPR-type RNA editing factor activities > RNA editing factor (SLO2) (1); RNA processing > organelle machinery > RNA modification > C-to-U RNA editing > PPR-type RNA editing factor activities > RNA editing factor (POCO) (2); RNA processing > organelle machinery > RNA modification > C-to-U RNA editing > PPR-type RNA editing factor activities > RNA editing factor (MEF37) (2); RNA processing > organelle machinery > RNA modification > C-to-U RNA editing > PPR-type RNA editing factor activities > RNA editing factor (MEF29) (2); RNA processing > organelle machinery > RNA modification > C-to-U RNA editing > PPR-type RNA editing factor activities > RNA editing factor (REME1) (1); RNA processing > organelle machinery > RNA modification > C-to-U RNA editing > PPR-type RNA editing factor activities > RNA editing factor (REME2/PGL1) (1); RNA processing > organelle machinery > RNA modification > C-to-U RNA editing > PPR-type RNA editing factor activities > RNA editing factor (MEF35) (1); RNA processing > organelle machinery > RNA modification > C-to-U RNA editing > PPR-type RNA editing factor activities > RNA editing factor (OTP72) (1); RNA processing > organelle machinery > RNA modification > C-to-U RNA editing > PPR-type RNA editing factor activities > RNA editing factor (OTP71) (1); RNA processing > organelle machinery > RNA modification > C-to-U RNA editing > PPR-type RNA editing factor activities > RNA editing factor (OTP87) (2); RNA processing > organelle machinery > RNA modification > C-to-U RNA editing > PPR-type RNA editing factor activities > RNA editing factor (MEF32) (1); RNA processing > organelle machinery > RNA modification > C-to-U RNA editing > PPR-type RNA editing factor activities > RNA editing factor (MEF1) (1); RNA processing > organelle machinery > RNA modification > C-to-U RNA editing > PPR-type RNA editing factor activities > RNA editing factor (MEF25) (1); RNA processing > organelle machinery > RNA modification > C-to-U RNA editing > PPR-type RNA editing factor activities > RNA editing factor (SLG1) (2); RNA processing > organelle machinery > RNA modification > C-to-U RNA editing > PPR-type RNA editing factor activities > RNA editing factor (DYW7) (1); RNA processing > organelle machinery > RNA modification > C-to-U RNA editing > PPR-type RNA editing factor activities > RNA editing factor (CREF3) (1); RNA processing > organelle machinery > RNA modification > C-to-U RNA editing > PPR-type RNA editing factor activities > RNA editing factor (CREF7) (1); RNA processing > organelle machinery > RNA modification > C-to-U RNA editing > PPR-type RNA editing factor activities > RNA editing factor (MEF26) (1); RNA processing > organelle machinery > RNA modification > C-to-U RNA editing > PPR-type RNA editing factor activities > RNA editing factor (DEK36) (1); RNA processing > organelle machinery > RNA modification > C-to-U RNA editing > PPR-type RNA editing factor activities > RNA editing factor (GRS1/EMP9) (1); RNA processing > organelle machinery > RNA modification > C-to-U RNA editing > PPR-type RNA editing factor activities > RNA editing factor (SLO4) (1); RNA processing > organelle machinery > RNA modification > C-to-U RNA editing > PPR-type RNA editing factor activities > RNA editing factor (SEL1/PDM1) (1); RNA processing > organelle machinery > RNA modification > C-to-U RNA editing > PPR-type RNA editing factor activities > RNA editing factor (YS1) (1); RNA processing > organelle machinery > RNA modification > C-to-U RNA editing > PPR-type RNA editing factor activities > RNA editing factor (CLB19) (1); RNA processing > organelle machinery > RNA modification > C-to-U RNA editing > PPR-type RNA editing factor activities > RNA editing factor (ECB2/VAC1) (1); RNA processing > organelle machinery > RNA modification > C-to-U RNA editing > PPR-type RNA editing factor activities > RNA editing factor (AEF1) (1); RNA processing > organelle machinery > RNA modification > C-to-U RNA editing > PPR-type RNA editing factor activities > RNA editing factor (CRR21) (1); RNA processing > organelle machinery > RNA modification > C-to-U RNA editing > PPR-type RNA editing factor activities > RNA editing factor (CRR22) (1); RNA processing > organelle machinery > RNA modification > C-to-U RNA editing > PPR-type RNA editing factor activities > RNA editing factor (CRR28) (1); RNA processing > organelle machinery > RNA modification > C-to-U RNA editing > PPR-type RNA editing factor activities > RNA editing factor (ELI1) (1); RNA processing > organelle machinery > RNA modification > C-to-U RNA editing > PPR-type RNA editing factor activities > RNA editing factor (OTP81) (1); RNA processing > organelle machinery > RNA modification > C-to-U RNA editing > PPR-type RNA editing factor activities > RNA editing factor (OTP84) (1); RNA processing > organelle machinery > RNA modification > C-to-U RNA editing > PPR-type RNA editing factor activities > RNA editing factor (MEF7) (1); RNA processing > organelle machinery > RNA modification > C-to-U RNA editing > PPR-type RNA editing factor activities > RNA editing factor (OTP85) (1); RNA processing > organelle machinery > RNA modification > C-to-U RNA editing > PPR-type RNA editing factor activities > RNA editing factor (OTP82) (1); RNA processing > organelle machinery > RNA modification > C-to-U RNA editing > PPR-type RNA editing factor activities > RNA editing factor (LPA66) (2); RNA processing > organelle machinery > RNA modification > C-to-U RNA editing > PPR-type RNA editing factor activities > RNA editing factor (RARE1) (1); RNA processing > organelle machinery > RNA modification > C-to-U RNA editing > PPR-type RNA editing factor activities > RNA editing factor (ECD1) (1); RNA processing > organelle machinery > RNA modification > C-to-U RNA editing > PPR-type RNA editing factor activities > RNA editing factor (CRR4) (1); RNA processing > organelle machinery > RNA modification > C-to-U RNA editing > PPR-type RNA editing factor activities > RNA editing factor (OTP90) (1); RNA processing > organelle machinery > RNA modification > C-to-U RNA editing > PPR-type RNA editing factor activities > RNA editing factor (PPME) (1); RNA processing > organelle machinery > RNA modification > C-to-U RNA editing > PPR-type RNA editing factor activities > RNA editing factor (DOT4) (1); RNA processing > organelle machinery > RNA modification > C-to-U RNA editing > PPR-type RNA editing factor activities > RNA editing factor (MEF8-group) (3); RNA processing > organelle machinery > RNA modification > C-to-U RNA editing > PPR-type RNA editing factor activities > RNA editing factor (PDM2) (1); RNA processing > organelle machinery > RNA modification > C-to-U RNA editing > PPR-type RNA editing factor activities > RNA editing factor (CWM1) (1); RNA processing > organelle machinery > RNA modification > C-to-U RNA editing > PPR-type RNA editing factor activities > RNA editing factor (CRR2) (1); RNA processing > organelle machinery > RNA modification > C-to-U RNA editing > PPR-type RNA editing factor activities > RNA editing factor (COD1) (1); RNA processing > organelle machinery > RNA modification > C-to-U RNA editing > PPR-type RNA editing factor activities > RNA editing factor (PGN) (1); RNA processing > organelle machinery > RNA modification > C-to-U RNA editing > PPR-type RNA editing factor activities > RNA editing factor (MEF9) (1); RNA processing > organelle machinery > RNA modification > C-to-U RNA editing > PPR-type RNA editing factor activities > RNA editing factor (MEF10) (1)
